Organism: Mariprofundus aestuarium. Proteins placed by automatic annotation (unreviewed entries).

Sub-pathway: FMN from riboflavin (ATP route)
Step 1 of 1: riboflavin kinase (EC 2.7.1.26); FAD synthase (EC 2.7.7.2). Genes: Ga0123461_1920 (A0A2K8KZB1)
  riboflavin + ATP = FMN + ADP + H(+) [RHEA:14357]
  FMN + ATP + H(+) = FAD + diphosphate [RHEA:17237]

Pathway: FMN biosynthesis (cofactor biosynthesis) in Mariprofundus aestuarium.
